# Alanine, aspartate and glutamate metabolism - Ictalurus furcatus (blue catfish)
KEGG pathway ifu00250
Organism: Ictalurus furcatus (blue catfish) (Eukaryotes > Animals > Fishes > Siluriformes)
Projected from a reference pathway through KEGG orthologs, so not all of it need apply to this organism.
Class: Metabolism > Amino acid metabolism

GABA (gamma-Aminobutyrate) shunt (module M00027, complete in this genome):
(1) L-Glutamate => 4-Aminobutanoate. L-Glutamate <=> 4-Aminobutanoate + CO2 (R00261, EC 4.1.1.15). Catalysed by glutamate decarboxylase: gad2 (128607825), gad1b (128614844), gad1a (128608869), gad3 (128623915).
(2) 4-Aminobutanoate <=> Succinate semialdehyde. 4-Aminobutanoate + 2-Oxoglutarate <=> Succinate semialdehyde + L-Glutamate (R01648, EC 2.6.1.19). Catalysed by 4-aminobutyrate aminotransferase / (S)-3-amino-2-methylpropionate transaminase: abat (128624330).
(3) Succinate semialdehyde => Succinate. Succinate semialdehyde + NAD+ + H2O <=> Succinate + NADH + H+ (R00713, EC 1.2.1.24). Catalysed by succinate-semialdehyde dehydrogenase: aldh5a1 (128613309).

Further reactions:
  L-Glutamate <=> Ammonia + 2-Oxoglutarate. L-Glutamate + NAD+ + H2O <=> 2-Oxoglutarate + Ammonia + NADH + H+ (R00243, EC 1.4.1.3). Catalysed by glutamate dehydrogenase (NAD(P)+): glud1a (128605922), glud1b (128616971).
  L-Glutamate <=> Ammonia + 2-Oxoglutarate. L-Glutamate + NADP+ + H2O <=> 2-Oxoglutarate + Ammonia + NADPH + H+ (R00248, EC 1.4.1.3). Catalysed by glutamate dehydrogenase (NAD(P)+): glud1a, glud1b.
  L-Glutamate => L-Glutamine. ATP + L-Glutamate + Ammonia <=> ADP + Orthophosphate + L-Glutamine (R00253, EC 6.3.1.2). Catalysed by glutamine synthetase: 128622409, 128614671, 128614672, glula (128624274).
  L-Glutamine => Ammonia + L-Glutamate. L-Glutamine + H2O <=> L-Glutamate + Ammonia (R00256, EC 3.5.1.2, 6.3.5.5). Catalysed by glutaminase: glsl (128611543), gls2a (128607955), glsb (128608452), glsa (128602761), gls2b (128624774); carbamoyl-phosphate synthase / aspartate carbamoyltransferase / dihydroorotase: cad (128621636).
  Ammonia => Carbamoyl phosphate. 2 ATP + Ammonia + CO2 + H2O <=> 2 ADP + Orthophosphate + Carbamoyl phosphate (R00149, EC 6.3.4.16). Catalysed by carbamoyl-phosphate synthase (ammonia): cps1 (128608489).
  L-Glutamine => Carbamoyl phosphate. 2 ATP + L-Glutamine + HCO3- + H2O <=> 2 ADP + Orthophosphate + L-Glutamate + Carbamoyl phosphate (R00575, EC 6.3.5.5). Catalysed by carbamoyl-phosphate synthase / aspartate carbamoyltransferase / dihydroorotase: cad.
  2-Oxoglutaramate => 2-Oxoglutarate. 2-Oxoglutaramate + H2O <=> 2-Oxoglutarate + Ammonia (R00269, EC 3.5.1.3). Catalysed by omega-amidase: nit2 (128615067).
  L-Glutamine => D-Glucosamine 6-phosphate. L-Glutamine + D-Fructose 6-phosphate <=> L-Glutamate + D-Glucosamine 6-phosphate (R00768, EC 2.6.1.16). Catalysed by glutamine---fructose-6-phosphate transaminase (isomerizing): 128607424, gfpt2 (128622249).
  L-Glutamine => 5-Phosphoribosylamine. 5-Phosphoribosylamine + Diphosphate + L-Glutamate <=> L-Glutamine + 5-Phospho-alpha-D-ribose 1-diphosphate + H2O (R01072, EC 2.4.2.14). Catalysed by amidophosphoribosyltransferase: ppat (128601402).
  (S)-1-Pyrroline-5-carboxylate <=> L-Glutamate. (S)-1-Pyrroline-5-carboxylate + NAD+ + 2 H2O <=> L-Glutamate + NADH + H+ (R00707, EC 1.2.1.88). Catalysed by 1-pyrroline-5-carboxylate dehydrogenase: aldh4a1 (128624916).
  (S)-1-Pyrroline-5-carboxylate <=> L-Glutamate. (S)-1-Pyrroline-5-carboxylate + NADP+ + 2 H2O <=> L-Glutamate + NADPH + H+ (R00708, EC 1.2.1.88). Catalysed by 1-pyrroline-5-carboxylate dehydrogenase: aldh4a1.
  Citrate => beta-Citryl-L-glutamate. ATP + Citrate + L-Glutamate <=> ADP + Orthophosphate + beta-Citryl-L-glutamate (R10677, EC 6.3.1.17). Catalysed by beta-citrylglutamate/N-acetylaspartylglutamate synthase: rimkla (128607997).
  L-Alanine <=> Pyruvate. L-Alanine + 2-Oxoglutarate <=> Pyruvate + L-Glutamate (R00258, EC 2.6.1.2). Catalysed by alanine transaminase: 128610404, si:ch211-217a12.1 (128616788), gpt2 (128602702), gpt (128624304).
  L-Alanine => Pyruvate. L-Alanine + Glyoxylate <=> Pyruvate + Glycine (R00369, EC 2.6.1.44). Catalysed by alanine-glyoxylate transaminase / (R)-3-amino-2-methylpropionate-pyruvate transaminase: agxt2 (128622524); alanine-glyoxylate transaminase / serine-glyoxylate transaminase / serine-pyruvate transaminase: agxta (128614518), agxtb (128621363).
  2-Oxosuccinamate => Oxaloacetate. 2-Oxosuccinamate + H2O <=> Oxaloacetate + Ammonia (R00348, EC 3.5.1.3). Catalysed by omega-amidase: nit2.
  L-Aspartate <=> Oxaloacetate. L-Aspartate + 2-Oxoglutarate <=> Oxaloacetate + L-Glutamate (R00355, EC 2.6.1.1). Catalysed by aspartate aminotransferase, cytoplasmic: got1l1 (128607502), got1 (128605608); aspartate aminotransferase, mitochondrial: got2a (128606750).
  L-Aspartate => Oxaloacetate. L-Aspartate + H2O + Oxygen <=> Oxaloacetate + Ammonia + Hydrogen peroxide (R00357, EC 1.4.3.2). Catalysed by L-amino-acid oxidase: il4i1 (128621812).
  D-Aspartate => Oxaloacetate. D-Aspartate + H2O + Oxygen <=> Oxaloacetate + Ammonia + Hydrogen peroxide (R00359, EC 1.4.3.1). Catalysed by D-aspartate oxidase: ddo (128612943).
  L-Asparagine => L-Aspartate. L-Asparagine + H2O <=> L-Aspartate + Ammonia (R00485, EC 3.5.1.1). Catalysed by L-asparaginase / beta-aspartyl-peptidase: asrgl1 (128605698), si:dkey-103j14.5 (128605935).
  L-Aspartate => N-Acetyl-L-aspartate. Acetyl-CoA + L-Aspartate <=> CoA + N-Acetyl-L-aspartate (R00487, EC 2.3.1.17). Catalysed by aspartate N-acetyltransferase: aspnat (128610286).
  N-Acetyl-L-aspartate => L-Aspartate. N-Acetyl-L-aspartate + H2O <=> Acetate + L-Aspartate (R00488, EC 3.5.1.15). Catalysed by aspartoacylase: aspa (128603356).
  L-Aspartate <=> L-Asparagine. ATP + L-Aspartate + L-Glutamine + H2O <=> AMP + Diphosphate + L-Asparagine + L-Glutamate (R00578, EC 6.3.5.4). Catalysed by asparagine synthase (glutamine-hydrolysing): asns (128615298).
  L-Aspartate => N6-(1,2-Dicarboxyethyl)-AMP. GTP + IMP + L-Aspartate <=> GDP + Orthophosphate + N6-(1,2-Dicarboxyethyl)-AMP (R01135, EC 6.3.4.4). Catalysed by adenylosuccinate synthase: adss2l (128622470), adss1 (128612952), adss2 (128605442).
  N6-(1,2-Dicarboxyethyl)-AMP => Fumarate. N6-(1,2-Dicarboxyethyl)-AMP <=> Fumarate + AMP (R01083, EC 4.3.2.2). Catalysed by adenylosuccinate lyase: adsl (128600797).
  L-Aspartate => N-Carbamoyl-L-aspartate. Carbamoyl phosphate + L-Aspartate <=> Orthophosphate + N-Carbamoyl-L-aspartate (R01397, EC 2.1.3.2). Catalysed by carbamoyl-phosphate synthase / aspartate carbamoyltransferase / dihydroorotase: cad.
  L-Aspartate => N-(L-Arginino)succinate. ATP + L-Citrulline + L-Aspartate <=> AMP + Diphosphate + N-(L-Arginino)succinate (R01954, EC 6.3.4.5). Catalysed by argininosuccinate synthase: ass1 (128603527).
  N-(L-Arginino)succinate => Fumarate. N-(L-Arginino)succinate <=> Fumarate + L-Arginine (R01086, EC 4.3.2.1). Catalysed by argininosuccinate lyase: asl (128622242), 128622555.
  N-Acetyl-L-aspartate => N-Acetylaspartylglutamate. ATP + N-Acetyl-L-aspartate + L-Glutamate <=> ADP + Orthophosphate + N-Acetylaspartylglutamate (R10678, EC 6.3.2.41). Catalysed by beta-citrylglutamate/N-acetylaspartylglutamate synthase: rimkla.

Compounds on the reference map, across all species:
Ammonia; Pyruvate; L-Glutamate; 2-Oxoglutarate; Oxaloacetate; L-Alanine; Succinate; L-Aspartate; L-Glutamine; Fumarate; L-Asparagine; Citrate; Carbamoyl phosphate; Succinate semialdehyde; 4-Aminobutanoate; D-Glucosamine 6-phosphate; D-Aspartate; N-Carbamoyl-L-aspartate; 2-Oxoglutaramate; N-Acetyl-L-aspartate; 2-Oxosuccinamate; 5-Phosphoribosylamine; N-(L-Arginino)succinate; N6-(1,2-Dicarboxyethyl)-AMP; (S)-1-Pyrroline-5-carboxylate; N-Acetylaspartylglutamate; beta-Citryl-L-glutamate; N-Acetylaspartylglutamylglutamate

Modules complete in this genome:
  GABA (gamma-Aminobutyrate) shunt (M00027)

Related pathways:
  Glycolysis / Gluconeogenesis; Citrate cycle (TCA cycle); Arginine biosynthesis; Purine metabolism; Pyrimidine metabolism; Glycine, serine and threonine metabolism; Arginine and proline metabolism; Histidine metabolism; beta-Alanine metabolism; D-Amino acid metabolism; Glutathione metabolism; Amino sugar and nucleotide sugar metabolism; Pyruvate metabolism; Glyoxylate and dicarboxylate metabolism; Butanoate metabolism; Nicotinate and nicotinamide metabolism; Pantothenate and CoA biosynthesis; Porphyrin metabolism; Nitrogen metabolism
